superpathway of ergosterol biosynthesis I in Penicillium digitatum
Subsystem of Pdigitatum (Penicillium-GEMs), a genome-scale metabolic model of Penicillium digitatum. It holds 16 reactions and 17 genes.
The model file names no subsystems; reactions are grouped by the subsystem or pathway that their identifiers have in BiGG, VMH, KEGG or MetaCyc, so a group may be only a fragment of its pathway.

- H+ + ergosta-5,7,22,24(28)-tetraen-3-beta-ol + NADPH -> ergosterol + NADP+ in the CCO-CYTOSOL. no name ENZRXN-5501, encoded by 3296 or 7565.
- NAD(P)H + 2 (2E,6E)-farnesyl diphosphate + H+ -> NAD(P)+ + 2 diphosphate + squalene in the CCO-CYTOSOL. no name ENZRXN-22680, encoded by 986.
- a reduced [NADPH-hemoprotein reductase] + squalene + oxygen -> an oxidized [NADPH-hemoprotein reductase] + H2O + (3S)-2,3-epoxy-2,3-dihydrosqualene in the CCO-CYTOSOL. no name ENZRXN-14320, encoded by 2562.
- (3S)-2,3-epoxy-2,3-dihydrosqualene <-> lanosterol in the CCO-CYTOSOL. no name ENZRXN3O-1213, encoded by 2661.
- 3 oxygen + lanosterol + 2 H+ + 3 NADPH -> 4,4-dimethyl-cholesta-8,12,24-trienol + 3 NADP+ + formate + 4 H2O in the CCO-CYTOSOL. no name ENZRXN-15572, encoded by 483 or 6675.
- 4,4-dimethyl-cholesta-8,12,24-trienol + NADPH + H+ -> 4,4-dimethylzymosterol + NADP+ in the CCO-CYTOSOL. 14-demethyllanosterol Delta14 reductase, encoded by 6030.
- 3 NAD(P)H + 3 oxygen + 4,4-dimethylzymosterol + 2 H+ -> 4alpha-carboxy-4beta-methyl-5alpha-cholesta-8,24-dien-3beta-ol + 4 H2O + 3 NAD(P)+ in the CCO-CYTOSOL. 4,4-dimethylzymosterol 4-monooxygenase, encoded by 1501.
- 3 NAD(P)H + 2 H+ + 4alpha-methyl-zymosterol + 3 oxygen -> 4alpha-carboxy-5alpha-cholesta-8,24-dien-3beta-ol + 4 H2O + 3 NAD(P)+ in the CCO-CYTOSOL. 4-methylsterol monooxygenase, encoded by 1501.
- acetyl-CoA + H2O + acetoacetyl-CoA -> H+ + (S)-3-hydroxy-3-methylglutaryl-CoA + CoA in the CCO-CYTOSOL. no name ENZRXN-23227, encoded by 6076.
- (S)-3-hydroxy-3-methylglutaryl-CoA + 2 NADPH + 2 H+ -> (R)-mevalonate + 2 NADP+ + CoA in the CCO-CYTOSOL. no name ENZRXN66-1024, encoded by 5769.
- ATP + (R)-mevalonate -> H+ + (R)-mevalonate 5-phosphate + ADP in the CCO-CYTOSOL. no name ENZRXN-12487, encoded by 1638.
- (R)-mevalonate 5-phosphate + ATP -> (R)-mevalonate diphosphate + ADP in the CCO-CYTOSOL. no name ENZRXN-12486, encoded by 4102.
- (R)-mevalonate diphosphate + ATP -> ADP + phosphate + isopentenyl diphosphate + CO2 in the CCO-CYTOSOL. no name ENZRXN-951, encoded by 721.
- zymosterol + S-adenosyl-L-methionine -> H+ + fecosterol + S-adenosyl-L-homocysteine in the CCO-CYTOSOL. no name ENZRXN3O-190, encoded by 6359.
- fecosterol -> episterol in the CCO-CYTOSOL. no name ENZRXN3O-207, encoded by 4469.
- 2 a ferrocytochrome b5 + oxygen + episterol + 2 H+ -> ergosta-5,7,24(28)-trien-3beta-ol + 2 H2O + 2 a ferricytochrome b5 in the CCO-CYTOSOL. no name ENZRXN-21128, encoded by 3953.